Organism: Lonicera japonica
Source: MapMan bin assignment (PLAZA 5.0)

Kinase (2):
Lj9A367G52, Lj9A367G53

Monophosphate glycosylase (2):
Lj2C655T2, Lj2C684T3

MapMan bin: Nucleotide metabolism > pyrimidines > catabolism > pseudouridine catabolic pathway
Identifier: 6.2.4.7
Parent bin: Nucleotide metabolism > pyrimidines > catabolism
Child terms with annotated genes: Nucleotide metabolism > pyrimidines > catabolism > pseudouridine catabolic pathway > pseudouridine kinase (PUKI) (2); Nucleotide metabolism > pyrimidines > catabolism > pseudouridine catabolic pathway > pseudouridine monophosphate glycosylase (PUMY) (2)
